Lipoprotein biosynthesis (N-acyl transfer) in Leptospira tipperaryensis

Class: Protein modification. Proteins placed by automatic annotation (unreviewed entries).

Member: apolipoprotein N-acyltransferase (EC 2.3.1.269). Genes: lnt (A0128_01340, A0A1D7USX1), lnt (A0128_03490, A0A1D7UTR6)
  N-terminal S-1,2-diacyl-sn-glyceryl-L-cysteinyl-[lipoprotein] + a glycerophospholipid = N-acyl-S-1,2-diacyl-sn-glyceryl-L-cysteinyl-[lipoprotein] + a 2-acyl-sn-glycero-3-phospholipid + H(+) [RHEA:48228]
